AMP biosynthesis via salvage pathway in Edaphochlamys debaryana

Class: Purine metabolism. Proteins placed by automatic annotation (unreviewed entries).

Sub-pathway: AMP from adenine
Step 1 of 1: adenine phosphoribosyltransferase (EC 2.4.2.7). Genes: HYH03_010368 (A0A835XWX9)
  AMP + diphosphate = 5-phospho-alpha-D-ribose 1-diphosphate + adenine [RHEA:16609]

Sub-pathway: AMP from adenosine
Step 1 of 1: adenosine kinase (EC 2.7.1.20). Genes: HYH03_007089 (A0A835Y451)
  adenosine + ATP = AMP + ADP + H(+) [RHEA:20824]
